Glycerolipid metabolism in Thalassospira xiamenensis M 5 DSM 17429
Subsystem of EMBL GEMs Thalassospira xiamenensis M 5 DSM 17429, a genome-scale metabolic model of Thalassospira xiamenensis M 5 DSM 17429. It holds 3 reactions and 5 genes.
The model file names no subsystems; reactions are grouped by the subsystem or pathway that their identifiers have in BiGG, VMH, KEGG or MetaCyc, so a group may be only a fragment of its pathway.

1. Alcohol dehydrogenase  glycerol  NADP, EC 1.1.1.72
   D-Glyceraldehyde + H+ + NADPH => Glycerol + NADP+  (cytosol)
   Genes: WP_007088751.1 or WP_007090368.1

2. Dihydroxyacetone kinase, EC 2.7.1.29
   ATP + Dihydroxyacetone => ADP + Dihydroxyacetone phosphate + H+  (cytosol)
   Genes: WP_007089144.1

3. D-Glyceraldehyde dehydrogenase, EC 1.2.1.3
   D-Glyceraldehyde + H2O + NAD+ => (R)-Glycerate + 2 H+ + NADH  (cytosol)
   Genes: WP_007090243.1 or WP_007091412.1

Genes: WP_007088751.1, WP_007090368.1, WP_007089144.1, WP_007090243.1, WP_007091412.1